# Acarbose and validamycin biosynthesis - Clostridium acetobutylicum EA 2018
KEGG pathway cay00525
Organism: Clostridium acetobutylicum EA 2018 (Prokaryotes > Bacteria > Clostridia > Clostridium)
Projected from a reference pathway through KEGG orthologs, so not all of it need apply to this organism.
Class: Metabolism > Biosynthesis of other secondary metabolites

[Reactions]
* D-Glucose 1-phosphate => dTDP-glucose. dTTP + D-Glucose 1-phosphate <=> Diphosphate + dTDP-glucose (R02328, EC 2.7.7.24). Catalysed by glucose-1-phosphate thymidylyltransferase: spsI (CEA_G2347).
* dTDP-glucose => dTDP-4-oxo-6-deoxy-D-glucose. dTDP-glucose <=> dTDP-4-oxo-6-deoxy-D-glucose + H2O (R06513, EC 4.2.1.46). Catalysed by dTDP-glucose 4,6-dehydratase: CEA_G2346.
